A KEGG organism pathway
Organism: Enhydra lutris kenyoni (northern sea otter) (Eukaryotes > Animals > Mammals > Carnivora)
Projected from a reference pathway through KEGG orthologs, so not all of it need apply to this organism.

Interactions and regulation (reference wiring, genes placed by orthology):
Key: -> activation, -| inhibition, => induced expression, =| repressed expression, --- binding, -+- dissociation, ..> indirect effect, -/- lost interaction, ... state change.
111148819 [CXCL1_2_3] group (111148819 [CXCL1_2_3], 111149266 [CXCL1_2_3], 111149323 [CXCL5_6], 111149250 [PPBP], 111149115 [IL8], 111149152 [CXCL9], 111149252 [CXCL10], 111149304 [CXCL11], 111145109 [CXCL12], 111149300 [CXCL13], 111161225 [CXCL16], 111141178 [CXCL14], 111157376 [CX3CL1], 111151227 [CCL1], 111151532 [CCL2], 111151630 [CCL3], 111151681 [CCL3], 111151720 [CCL3], 111151525 [CCL4], 111151516 [CCL5], 111151713 [CCL7], 111151717 [CCL8], 111151445 [CCL13], 111151646 [CCL14], 111151583 [CCL15_23], 111151207 [CCL16], 111157422 [CCL17], 111146036 [CCL19], 111144686 [CCL20], 111145903 [CCL21], 111157393 [CCL22], 111161639 [CCL25], 111145534 [CCL26], 111145853 [CCL27], 111145854 [CCL27], 111141228 [CCL28]) -> 111145052 [CXCR2] group (111145052 [CXCR2], 111144916 [CXCR1], 111161027 [CXCR3], 111145588 [CXCR4], 111153765 [CXCR5], 111144048 [CXCR6], 111144216 [XCR1], 111159134 [CX3CR1], 111159160 [CCR8], 111158673 [CCR6], 111144184 [CCR9], 111159151 [CCR4], 111151380 [CCR7], 111144089 [CCR2], 111143981 [CCR5], 111143875 [CCR1], 111144227 [CCR3], 111151810 [CCR10]) (binding/association)
111145052 [CXCR2] group -> 111153517 [JAK2]/111143876 [JAK3]; GNAI3/111155312 [GNAI]/111143783 [GNAI]
111145052 [CXCR2] group is linked to 111153498 [GNAQ] (relation type not given)
111153517 [JAK2]/111143876 [JAK3] -> 111144592 [STAT1] group (111144592 [STAT1], 111160141 [STAT2], 111151241 [STAT3], 111151253 [STAT5B]) (phosphorylation)
GNAI3/111155312 [GNAI]/111143783 [GNAI] -| ADCY3 group (ADCY3, 111157054 [ADCY1], 111153427 [ADCY2], 111162403 [ADCY4], 111155044 [ADCY5], 111157825 [ADCY6], 111157326 [ADCY7], 111146667 [ADCY8], 111156133 [ADCY9])
GNAI3/111155312 [GNAI]/111143783 [GNAI] -> 111155370 [LYN] group (111155370 [LYN], 111141509 [HCK], 111142853 [FGR], 111141563 [SRC])
GNAI3/111155312 [GNAI]/111143783 [GNAI] -+- GNB5 group (GNB5, GNG14, 111154601 [GNB1], 111145586 [GNB2], 111159773 [GNB3], 111148588 [GNB4], 111159618 [GNG2], 111149566 [GNG3], 111160502 [GNG4], 111143000 [GNG5], 111161718 [GNG7], 111160835 [GNG8], 111145828 [GNG10], 111147333 [GNG11], 111142967 [GNG12], 111156207 [GNG13], 111147281 [GNGT1], 111151818 [GNGT2])
ADCY3 group -> 111162516 [PKA]/111143399 [PKA] via 3',5'-Cyclic AMP
GNB5 group -> 111141372 [PREX1]; 111155003 [PIK3CA_B_D] group (111155003 [PIK3CA_B_D], 111147545 [PIK3CA_B_D], 111154641 [PIK3CA_B_D], 111143470 [PIK3R1_2_3], 111155224 [PIK3R1_2_3], 111143790 [PIK3R1_2_3]); 111141432 [PLCB] group (111141432 [PLCB], 111162302 [PLCB], 111141620 [PLCB], 111150005 [PLCB], 111141423 [PLCG1], 111152978 [PLCG2])
111155003 [PIK3CA_B_D] group -> 111140316 [HRAS]/111159984 [KRAS]/111143238 [NRAS]; 111154565 [PRKCZ] (indirect effect)
111155003 [PIK3CA_B_D] group -> 111161374 [AKT]/111148765 [AKT]/111150885 [AKT]; 111141372 [PREX1] via Phosphatidylinositol-3,4,5-trisphosphate
111155003 [PIK3CA_B_D] group -> ITK
111155003 [PIK3CA_B_D] group -> 111146744 [PTK2] (phosphorylation)
111154565 [PRKCZ] -> 111162236 [ERK]/111142759 [ERK]
111140316 [HRAS]/111159984 [KRAS]/111143238 [NRAS] -> 111144322 [RAF1]/111151941 [BRAF]
111144322 [RAF1]/111151941 [BRAF] -> 111153158 [MAP2K1] (phosphorylation)
111153158 [MAP2K1] -> 111162236 [ERK]/111142759 [ERK] (phosphorylation)
111141372 [PREX1] -> 111145636 [RAC1]/111157484 [RAC2]/111160304 [RAC3]
111145636 [RAC1]/111157484 [RAC2]/111160304 [RAC3] -> 111154419 [PAK1] (indirect effect)
111161374 [AKT]/111148765 [AKT]/111150885 [AKT] ..> CHUK/IKBKG/111144397 [IKBKB] (phosphorylation)
111161374 [AKT]/111148765 [AKT]/111150885 [AKT] -| 111139521 [GSK3A]/111149921 [GSK3B]; 111158279 [FOXO3] (phosphorylation)
CHUK/IKBKG/111144397 [IKBKB] phosphorylates 111140276 [NFKBIA]/111161594 [NFKBIB]
111140276 [NFKBIA]/111161594 [NFKBIB] -+- 111153611 [NFKB1]/111149956 [RELA]
ITK -> 111146429 [VAV]/111161665 [VAV]/111142837 [VAV]
111146429 [VAV]/111161665 [VAV]/111142837 [VAV] -> 111145636 [RAC1]/111157484 [RAC2]/111160304 [RAC3]; 111144026 [RHOA]
111146429 [VAV]/111161665 [VAV]/111142837 [VAV] -> 111154823 [CDC42] (indirect effect)
111154823 [CDC42] -> 111154419 [PAK1]; WAS; the complex of 111155563 [PARD3] + 111154565 [PRKCZ] + TIAM1
111144026 [RHOA] -> 111142435 [ROCK1]/111154090 [ROCK2]
111146744 [PTK2] -> 111156467 [PXN] (phosphorylation)
111146744 [PTK2] --- BCAR1
BCAR1 --- 111151533 [CRK]/111142678 [CRK]
111141432 [PLCB] group -> D-myo-Inositol 1,4,5-trisphosphate
111141432 [PLCB] group -> 111162208 [PRKCB]/111144045 [PRKCD] via Diacylglycerol
111162208 [PRKCB]/111144045 [PRKCD] -> 111145864 [NCF1]; 111153692 [PTK2B] (indirect effect)
111153692 [PTK2B] -> the complex of 111146744 [PTK2] + 111151533 [CRK]/111142678 [CRK] + BCAR1 + 111156467 [PXN]
111155370 [LYN] group -> 111138866 [SHC1] group (111138866 [SHC1], 111161808 [SHC2], 111153623 [SHC3], 111162137 [SHC4]); ITK
111155370 [LYN] group -> 111155003 [PIK3CA_B_D] group; the complex of 111140871 [DOCK2] + 111147268 [ELMO1]; 111153692 [PTK2B]; 111146744 [PTK2] (phosphorylation)
111155370 [LYN] group is linked to 111155215 [PIK3CG]/111161090 [PIK3R5_6]/111161150 [PIK3R5_6] (relation type not given)
111138866 [SHC1] group --- 111160411 [GRB2]
111160411 [GRB2] --- 111158354 [SOS]/111160889 [SOS]
111158354 [SOS]/111160889 [SOS] -> 111140316 [HRAS]/111159984 [KRAS]/111143238 [NRAS] (indirect effect)
111155215 [PIK3CG]/111161090 [PIK3R5_6]/111161150 [PIK3R5_6] is linked to Phosphatidylinositol-3,4,5-trisphosphate (relation type not given)
111155215 [PIK3CG]/111161090 [PIK3R5_6]/111161150 [PIK3R5_6] is linked to ITK, 111146744 [PTK2], 111140316 [HRAS]/111159984 [KRAS]/111143238 [NRAS] and 111154565 [PRKCZ] (relation type not given)
the complex of 111140871 [DOCK2] + 111147268 [ELMO1] -> 111145636 [RAC1]/111157484 [RAC2]/111160304 [RAC3]
111153692 [PTK2B] --- 111156467 [PXN]; 111151533 [CRK]/111142678 [CRK]
111153498 [GNAQ] is linked to 111141432 [PLCB] group (relation type not given)
GRK7 group (GRK7, GRK3, GRK2, 111147107 [GRK1_7], 111144787 [GRK4_5_6], 111140814 [GRK4_5_6], 111148957 [GRK4_5_6]) phosphorylates 111145052 [CXCR2] group
TIAM1 -> 111145636 [RAC1]/111157484 [RAC2]/111160304 [RAC3]
111161165 [ARRB]/111159444 [ARRB] --- 111145052 [CXCR2] group
Diacylglycerol -> 111149468 [RASGRP2] (indirect effect)
111149468 [RASGRP2] -> 111143648 [RAP1A]/111141969 [RAP1B]
111143648 [RAP1A]/111141969 [RAP1B] -> 111154823 [CDC42] (indirect effect)
Calcium cation -> 111149468 [RASGRP2] (indirect effect)
Calcium cation -> 111162208 [PRKCB]/111144045 [PRKCD]

Genes:
111148819: growth-regulated protein homolog gamma-like [K05505]
111149266: LOW QUALITY PROTEIN: growth-regulated alpha protein-like [K05505]
111149323: alveolar macrophage chemotactic factor-like [K05506]
111149250: platelet basic protein-like [K10029]
111149115: interleukin-8 [K10030]
111149152: C-X-C motif chemokine 9 [K05416]
111149252: C-X-C motif chemokine 10 [K12671]
111149304: C-X-C motif chemokine 11 [K12672]
111145109: stromal cell-derived factor 1 isoform X1 [K10031]
111149300: C-X-C motif chemokine 13 [K10032]
111161225: C-X-C motif chemokine 16 [K10035]
111141178: C-X-C motif chemokine 14 [K10033]
111157376: fractalkine [K05508]
111151227: C-C motif chemokine 1 [K05514]
111151532: C-C motif chemokine 2 [K14624]
111151630: C-C motif chemokine 3 [K05408]
111151681: C-C motif chemokine 3-like [K05408]
111151720: regakine-1-like [K05408]
111151525: C-C motif chemokine 4 isoform X1 [K12964]
111151516: C-C motif chemokine 5 [K12499]
111151713: C-C motif chemokine 2-like isoform X1 [K05509]
111151717: C-C motif chemokine 8-like isoform X1 [K16596]
111151445: LOW QUALITY PROTEIN: C-C motif chemokine 13-like [K16595]
111151646: C-C motif chemokine 14 [K21092]
111151583: C-C motif chemokine 15 isoform X1 [K05511]
111151207: C-C motif chemokine 16 [K21093]
111157422: C-C motif chemokine 17 [K21083]
111146036: C-C motif chemokine 19 [K05512]
111144686: C-C motif chemokine 20 isoform X1 [K14625]
111145903: C-C motif chemokine 21 isoform X1 [K16062]
111157393: C-C motif chemokine 22 [K21095]
111161639: C-C motif chemokine 25 [K13072]
111145534: C-C motif chemokine 26 [K21096]
111145853: C-C motif chemokine 27 [K16598]
111145854: uncharacterized protein LOC111145854 [K16598]
111141228: C-C motif chemokine 28 [K05513]
111145052: C-X-C chemokine receptor type 2 [K05050]
111144916: C-X-C chemokine receptor type 1 [K04175]
111161027: C-X-C chemokine receptor type 3 [K04188]
111145588: C-X-C chemokine receptor type 4 [K04189]
111153765: C-X-C chemokine receptor type 5 [K04190]
111144048: C-X-C chemokine receptor type 6 [K04191]
111144216: XC chemokine receptor 1 [K04193]
111159134: CX3C chemokine receptor 1 [K04192]
111159160: C-C chemokine receptor type 8 [K04183]
111158673: C-C chemokine receptor type 6 [K04181]
111144184: C-C chemokine receptor type 9 [K04184]
111159151: C-C chemokine receptor type 4 [K04179]
111151380: C-C chemokine receptor type 7 [K04182]
111144089: C-C chemokine receptor type 2 [K04177]
111143981: C-C chemokine receptor type 5 [K04180]
111143875: C-C chemokine receptor type 1 [K04176]
111144227: C-C chemokine receptor type 3 [K04178]
111151810: C-C chemokine receptor type 10 [K04185]
111153517: tyrosine-protein kinase JAK2 [K04447; EC 2.7.10.2]
111143876: tyrosine-protein kinase JAK3 isoform X1 [K11218; EC 2.7.10.2]
111144592: signal transducer and activator of transcription 1 [K11220]
111160141: signal transducer and activator of transcription 2 [K11221]
111151241: signal transducer and activator of transcription 3 [K04692]
111151253: signal transducer and activator of transcription 5B [K11224]
111155312: guanine nucleotide-binding protein G(i) subunit alpha-1 [K04630]
111143783: guanine nucleotide-binding protein G(i) subunit alpha-2 [K04630]
GNAI3 (111143343): guanine nucleotide-binding protein G(k) subunit alpha [K04630]
111157054: adenylate cyclase type 1 [K08041; EC 4.6.1.1]
111153427: adenylate cyclase type 2 [K08042; EC 4.6.1.1]
ADCY3 (111154044): adenylate cyclase type 3 isoform X1 [K08043; EC 4.6.1.1]
111162403: adenylate cyclase type 4 isoform X1 [K08044; EC 4.6.1.1]
111155044: adenylate cyclase type 5 [K08045; EC 4.6.1.1]
111157825: adenylate cyclase type 6 [K08046; EC 4.6.1.1]
111157326: adenylate cyclase type 7 isoform X1 [K08047; EC 4.6.1.1]
111146667: adenylate cyclase type 8 [K08048; EC 4.6.1.1]
111156133: adenylate cyclase type 9 [K08049; EC 4.6.1.1]
111162516: cAMP-dependent protein kinase catalytic subunit alpha isoform X1 [K04345; EC 2.7.11.11]
111143399: cAMP-dependent protein kinase catalytic subunit beta isoform X1 [K04345; EC 2.7.11.11]
111155370: tyrosine-protein kinase Lyn isoform X1 [K05854; EC 2.7.10.2]
111141509: tyrosine-protein kinase HCK isoform X1 [K08893; EC 2.7.10.2]
111142853: tyrosine-protein kinase Fgr [K08891; EC 2.7.10.2]
111141563: proto-oncogene tyrosine-protein kinase Src [K05704; EC 2.7.10.2]
111138866: SHC-transforming protein 1 [K06279]
111161808: SHC-transforming protein 2 [K17447]
111153623: SHC-transforming protein 3 [K17448]
111162137: SHC-transforming protein 4 [K17449]
111160411: growth factor receptor-bound protein 2 [K04364]
111158354: son of sevenless [K03099]
111160889: son of sevenless [K03099]
111140316: GTPase HRas isoform X1 [K02833]
111159984: GTPase KRas isoform X1 [K07827]
111143238: GTPase NRas [K07828]
111144322: RAF proto-oncogene serine/threonine-protein kinase isoform X1 [K04366; EC 2.7.11.1]
111151941: serine/threonine-protein kinase B-raf isoform X1 [K04365; EC 2.7.11.1]
111153158: dual specificity mitogen-activated protein kinase kinase 1 [K04368; EC 2.7.12.2]
111162236: LOW QUALITY PROTEIN: mitogen-activated protein kinase 3 [K04371; EC 2.7.11.24]
111142759: mitogen-activated protein kinase 1 [K04371; EC 2.7.11.24]
111155003: LOW QUALITY PROTEIN: phosphatidylinositol 4,5-bisphosphate 3-kinase catalytic subunit beta isoform [K00922; EC 2.7.1.153]
111147545: phosphatidylinositol 4,5-bisphosphate 3-kinase catalytic subunit alpha isoform [K00922; EC 2.7.1.153]
111154641: phosphatidylinositol 4,5-bisphosphate 3-kinase catalytic subunit delta isoform isoform X1 [K00922; EC 2.7.1.153]
111143470: phosphoinositide-3-kinase regulatory subunit alpha/beta/delta [K02649]
111155224: phosphoinositide-3-kinase regulatory subunit alpha/beta/delta [K02649]
111143790: phosphoinositide-3-kinase regulatory subunit alpha/beta/delta [K02649]
111155215: phosphatidylinositol 4,5-bisphosphate 3-kinase catalytic subunit gamma isoform [K21289; EC 2.7.1.153]
111161090: phosphoinositide 3-kinase regulatory subunit 6 [K21290]
111161150: phosphoinositide 3-kinase regulatory subunit 5 [K21290]
111154565: protein kinase C zeta type isoform X1 [K18952; EC 2.7.11.13]
111161374: RAC-beta serine/threonine-protein kinase [K04456; EC 2.7.11.1]
111148765: RAC-alpha serine/threonine-protein kinase isoform X1 [K04456; EC 2.7.11.1]
111150885: RAC-gamma serine/threonine-protein kinase isoform X1 [K04456; EC 2.7.11.1]
111158279: forkhead box protein O3 [K09408]
CHUK (111144921): inhibitor of nuclear factor kappa-B kinase subunit alpha isoform X1 [K04467; EC 2.7.11.10]
111144397: inhibitor of nuclear factor kappa-B kinase subunit beta isoform X1 [K07209; EC 2.7.11.10]
IKBKG (111139191): NF-kappa-B essential modulator [K07210]
111140276: NF-kappa-B inhibitor alpha [K04734]
111161594: NF-kappa-B inhibitor beta [K02581]
111153611: nuclear factor NF-kappa-B p105 subunit [K02580]
111149956: transcription factor p65 [K04735]
111149975: Bcl-2-antagonist of cell death [K02158]
111139521: glycogen synthase kinase-3 alpha isoform X1 [K08822; EC 2.7.11.26]
111149921: glycogen synthase kinase-3 beta isoform X1 [K03083; EC 2.7.11.26]
ITK (111140995): tyrosine-protein kinase ITK/TSK [K07363; EC 2.7.10.2]
111146429: guanine nucleotide exchange factor VAV [K05730]
111161665: guanine nucleotide exchange factor VAV [K05730]
111142837: guanine nucleotide exchange factor VAV [K05730]
111145636: ras-related C3 botulinum toxin substrate 1 isoform X1 [K04392]
111157484: ras-related C3 botulinum toxin substrate 2 [K07860]
111160304: ras-related C3 botulinum toxin substrate 3 isoform X1 [K07861]
111154419: serine/threonine-protein kinase PAK 1 [K04409; EC 2.7.11.1]
111154823: cell division control protein 42 homolog isoform X1 [K04393]
WAS (111150530): wiskott-Aldrich syndrome protein [K05747]
111144026: transforming protein RhoA isoform X1 [K04513]
111142435: rho-associated protein kinase 1 isoform X1 [K04514; EC 2.7.11.39]
111154090: rho-associated protein kinase 2 isoform X1 [K17388; EC 2.7.11.39]
111154601: guanine nucleotide-binding protein G(I)/G(S)/G(T) subunit beta-1 [K04536]
111145586: guanine nucleotide-binding protein G(I)/G(S)/G(T) subunit beta-2 isoform X1 [K04537]
111159773: guanine nucleotide-binding protein G(I)/G(S)/G(T) subunit beta-3 [K07825]
111148588: guanine nucleotide-binding protein subunit beta-4 [K04538]
GNB5 (111140421): guanine nucleotide-binding protein subunit beta-5 [K04539]
111159618: guanine nucleotide-binding protein G(I)/G(S)/G(O) subunit gamma-2 isoform X1 [K07826]
111149566: guanine nucleotide-binding protein G(I)/G(S)/G(O) subunit gamma-3 [K04540]
111160502: guanine nucleotide-binding protein G(I)/G(S)/G(O) subunit gamma-4 [K04541]
111143000: guanine nucleotide-binding protein G(I)/G(S)/G(O) subunit gamma-5 [K04542]
111161718: guanine nucleotide-binding protein G(I)/G(S)/G(O) subunit gamma-7 [K04543]
111160835: guanine nucleotide-binding protein G(I)/G(S)/G(O) subunit gamma-8 [K04544]
111145828: guanine nucleotide-binding protein G(I)/G(S)/G(O) subunit gamma-10 [K04545]
111147333: guanine nucleotide-binding protein G(I)/G(S)/G(O) subunit gamma-11 [K04546]
GNG14 (111162432): uncharacterized LOC105372280 homolog [K04347]
111142967: guanine nucleotide-binding protein G(I)/G(S)/G(O) subunit gamma-12 [K04347]
111156207: guanine nucleotide-binding protein G(I)/G(S)/G(O) subunit gamma-13 [K04547]
111147281: guanine nucleotide-binding protein G(T) subunit gamma-T1 [K04548]
111151818: guanine nucleotide-binding protein G(I)/G(S)/G(O) subunit gamma-T2 [K04549]
111141372: phosphatidylinositol 3,4,5-trisphosphate-dependent Rac exchanger 1 protein isoform X1 [K12365]
111147268: engulfment and cell motility protein 1 isoform X1 [K12366]
111140871: dedicator of cytokinesis protein 2 [K12367]
111146744: focal adhesion kinase 1 isoform X1 [K05725; EC 2.7.10.2]
111156467: paxillin [K05760]
BCAR1 (111152853): breast cancer anti-estrogen resistance 1 [K05726]
111151533: C-crk adapter molecule crk [K04438]
111142678: C-crk adapter molecule crk [K04438]
111153692: protein-tyrosine kinase 2-beta isoform X1 [K05871; EC 2.7.10.2]
111153498: guanine nucleotide-binding protein G(q) subunit alpha [K04634]
111141432: 1-phosphatidylinositol 4,5-bisphosphate phosphodiesterase beta-1 [K05858; EC 3.1.4.11]
111162302: 1-phosphatidylinositol 4,5-bisphosphate phosphodiesterase beta-2 isoform X1 [K05858; EC 3.1.4.11]
111141620: 1-phosphatidylinositol 4,5-bisphosphate phosphodiesterase beta-4 isoform X1 [K05858; EC 3.1.4.11]
111150005: 1-phosphatidylinositol 4,5-bisphosphate phosphodiesterase beta-3 isoform X1 [K05858; EC 3.1.4.11]
111141423: 1-phosphatidylinositol 4,5-bisphosphate phosphodiesterase gamma-1 isoform X1 [K01116; EC 3.1.4.11]
111152978: 1-phosphatidylinositol 4,5-bisphosphate phosphodiesterase gamma-2 isoform X1 [K05859; EC 3.1.4.11]
111149468: RAS guanyl-releasing protein 2 [K12361]
111143648: ras-related protein Rap-1A isoform X1 [K04353]
111141969: ras-related protein Rap-1b [K07836]
111155563: partitioning defective protein 3 [K04237]
TIAM1 (111155650): T-lymphoma invasion and metastasis-inducing protein 1 [K05731]
111162208: protein kinase C beta type isoform X1 [K19662; EC 2.7.11.13]
111144045: protein kinase C delta type [K06068; EC 2.7.11.13]
111145864: neutrophil cytosol factor 1 [K08011]
111147107: rhodopsin kinase [K00909; EC 2.7.11.14]
GRK7 (111151154): rhodopsin kinase [K00909; EC 2.7.11.14]
GRK3 (111160050): beta-adrenergic receptor kinase 2 isoform X1 [K00910; EC 2.7.11.15]
GRK2 (111149447): beta-adrenergic receptor kinase 1 [K00910; EC 2.7.11.15]
111144787: G protein-coupled receptor kinase 5 [K08291; EC 2.7.11.16]
111140814: G protein-coupled receptor kinase 6 isoform X1 [K08291; EC 2.7.11.16]
111148957: G protein-coupled receptor kinase 4 isoform X1 [K08291; EC 2.7.11.16]
111161165: beta-arrestin [K04439]
111159444: beta-arrestin [K04439]

Compounds on the reference map, across all species:
Calcium cation; Diacylglycerol; 3',5'-Cyclic AMP; D-myo-Inositol 1,4,5-trisphosphate; Phosphatidylinositol-3,4,5-trisphosphate

This pathway is Chemokine signaling pathway - Enhydra lutris kenyoni (northern sea otter).
KEGG pathway elk04062
Class: Organismal Systems > Immune system

Inflammatory immune response requires the recruitment of leukocytes to the site of inflammation upon foreign insult. Chemokines are small chemoattractant peptides that provide directional cues for the cell trafficking and thus are vital for protective host response. In addition, chemokines regulate plethora of biological processes of hematopoietic cells to lead cellular activation, differentiation and survival. The chemokine signal is transduced by chemokine receptors (G-protein coupled receptors) expressed on the immune cells. After receptor activation, the alpha- and beta-gamma-subunits of G protein dissociate to activate diverse downstream pathways resulting in cellular polarization and actin reorganization. Various members of small GTPases are involved in this process. Induction of nitric oxide and production of reactive oxygen species are as well regulated by chemokine signal via calcium mobilization and diacylglycerol production.

Related pathways:
MAPK signaling pathway; Cytokine-cytokine receptor interaction; Ubiquitin mediated proteolysis; JAK-STAT signaling pathway; Leukocyte transendothelial migration; Regulation of actin cytoskeleton
